Ether lipid metabolism in Schistosoma mansoni
Subsystem of Path2Models BMID000000140991, a genome-scale metabolic model of Schistosoma mansoni. It holds 11 reactions and 12 genes.
The model assigns no subsystems; reactions are grouped by the KEGG pathway of their KEGG reaction, so a group may be only a fragment of its pathway. Arrows are two-way because the pipeline did not curate directions.

reaction | equation | compartment | EC | gene rule | PMID
MNXR35994_i: 1-Alkyl-2-acyl-sn-glycero-3-phosphate phosphohydrolase | H2O + 2-Acyl-1-alkyl-sn-glycero-3-phosphate ⇌ 2 H(+) + phosphate + 1-alkyl-2-acyl-sn-glycerol | intracellular | 3.1.3.4 | Smp_085240_1 or Smp_085240_2 or Smp_171720 or Smp_147940_2 | -
MNXR47456_i: CDPethanolamine:1-alkyl-2-acylglycerol ethanolaminephosphotransferase | CDP-ethanolamine(1-) + 1-alkyl-2-acyl-sn-glycerol ⇌ CMP + 1-alkyl-2-acyl-sn-glycero-3-phosphoethanolamine | intracellular | 2.7.8.1 | Smp_071020 | -
MNXR6275_i: 1-Alkyl-2-acetyl-sn-glycero-3-phosphocholine acetohydrolase | H(+) + 1-alkyl-sn-glycero-3-phosphocholine + acetate ⇌ 1-alkyl-2-acetyl-sn-glycero-3-phosphocholine + H2O | intracellular | 3.1.1.47 | Smp_073600 or Smp_129340 or Smp_132850_1 or MetaCyc_SMP_073600_MONOMER | -
MNXR7817_i: Acetyl-CoA:1-alkyl-sn-glycero-3-phosphocholine 2-O-acetyltransferase | 1-alkyl-sn-glycero-3-phosphocholine + acetyl-CoA(4-) ⇌ CoA + 1-alkyl-2-acetyl-sn-glycero-3-phosphocholine | intracellular | 2.3.1.67 | Smp_132850_1 or Smp_073600 or Smp_129340 | -
MNXR47457_i: Plasmanylcholine 2-acylhydrolase | 1-alkyl-sn-glycero-3-phosphocholine + fatty acid anion ⇌ 2-acyl-1-alkyl-sn-glycero-3-phosphocholine + H2O | intracellular | 3.1.1.4 | Smp_133290 or Smp_132850_1 | -
MNXR7814_i: Acyl-CoA:1-alkyl-sn-glycero-3-phosphocholine O-acyltransferase | 1-alkyl-sn-glycero-3-phosphocholine + acyl-CoA ⇌ CoA + 2-acyl-1-alkyl-sn-glycero-3-phosphocholine | intracellular | 2.3.1.23, 2.3.1.63 | Smp_132850_1 or Smp_133290 | -
MNXR36416_i: Plasmenylethanolamine 2-acylhydrolase | 1-(alk-1-enyl)-sn-glycero-3-phosphoethanolamine + fatty acid anion ⇌ 1-(alk-1-enyl)-2-acyl-sn-glycero-3-phosphoethanolamine + H2O | intracellular | 3.1.1.4 | Smp_133290 | -
MNXR17268_i: R07384 | H(+) + 1-(alk-1-enyl)-2-acyl-sn-glycero-3-phosphoethanolamine + CMP ⇌ 1-O-(alk-1-enyl)-2-O-acylglycerol + CDP-ethanolamine(1-) | intracellular | 2.7.8.1 | Smp_071020 | -
MNXR17265_i: Plasmenylethanolamine ethanolamine phosphohydrolase | H(+) + phosphoethanolamine + 1-O-(alk-1-enyl)-2-O-acylglycerol ⇌ 1-(alk-1-enyl)-2-acyl-sn-glycero-3-phosphoethanolamine + H2O | intracellular | 3.1.4.3 | Smp_071020 | -
MNXR17269_i: R07385 | H(+) + 1-(alk-1-enyl)-2-acyl-sn-glycero-3-phosphoethanolamine + H2O ⇌ ethanolamine + 2-Acyl-1-(1-alkenyl)-sn-glycero-3-phosphate | intracellular | 3.1.4.4 | Smp_151420 or Smp_160830 | -
MNXR26371_i: Acyl-CoA:1-alkenylglycerophosphoethanolamine O-acyltransferase | CoA + 1-(alk-1-enyl)-2-acyl-sn-glycero-3-phosphoethanolamine ⇌ acyl-CoA + 1-(alk-1-enyl)-sn-glycero-3-phosphoethanolamine | intracellular | 2.3.1.121 | Smp_133290 | -